# RNA processing > organelle machinery > ribonuclease activities > endoribonuclease (MNU)

Organism: Actinidia chinensis
Source: MapMan bin assignment (PLAZA 5.0)

Genes assigned to this bin (1):
- Actinidia09812

Identifier: 16.11.1.7
Parent bin: RNA processing > organelle machinery > ribonuclease activities
